mTOR signaling pathway - Callithrix jacchus (white-tufted-ear marmoset)
KEGG pathway cjc04150
Organism: Callithrix jacchus (white-tufted-ear marmoset) (Eukaryotes > Animals > Mammals > Primates)
Projected from a reference pathway through KEGG orthologs, so not all of it need apply to this organism.
Class: Environmental Information Processing > Signal transduction

The mammalian (mechanistic) target of rapamycin (mTOR) is a highly conserved serine/threonine protein kinase, which exists in two complexes termed mTOR complex 1 (mTORC1) and 2 (mTORC2). mTORC1 contains mTOR, Raptor, PRAS40, Deptor, mLST8, Tel2 and Tti1. mTORC1 is activated by the presence of growth factors, amino acids, energy status, stress and oxygen levels to regulate several biological processes, including lipid metabolism, autophagy, protein synthesis and ribosome biogenesis. On the other hand, mTORC2, which consists of mTOR, mSin1, Rictor, Protor, Deptor, mLST8, Tel2 and Tti1, responds to growth factors and controls cytoskeletal organization, metabolism and survival.

## Interactions and regulation (reference wiring, genes placed by orthology)
L-Leucine inhibits SESN2.
SESN2 inhibits MIOS group (MIOS, SEH1L, WDR24, WDR59, SEC13).
MIOS group inhibits DEPDC5/NPRL2/NPRL3.
DEPDC5/NPRL2/NPRL3 inhibits RRAGA group (RRAGA, RRAGB, 100385876 [RRAGA_B], 100389765 [RRAGA_B]).
RRAGA group binds RRAGD/RRAGC.
L-Arginine inhibits CASTOR1.
CASTOR1 inhibits MIOS group.
CASTOR1 binds CASTOR2.
SLC7A5 binds SLC3A2.
AMP activates PRKAA2/PRKAA1.
PRKAA2/PRKAA1 activates the complex of TSC1/TSC2 + TBC1D7 by phosphorylation.
PRKAA2/PRKAA1 inhibits MTOR by phosphorylation.
The complex of TSC1/TSC2 + TBC1D7 inhibits RHEB.
RHEB activates MTOR.
MTOR binds MLST8, TELO2, RPTOR and TTI1.
MTOR activates CLIP1, GRB10, LPIN1/LPIN2/LPIN3 and RPS6KB2/RPS6KB1 by phosphorylation.
MTOR inhibits ULK1/ULK2 and EIF4EBP1 by phosphorylation.
TELO2 binds TTI1.
EIF4EBP1 inhibits EIF4E/EIF4E1B/EIF4E2.
RPS6KB2/RPS6KB1 activates EIF4B and RPS6 group (RPS6, 100395673 [RP-S6e], 100398705 [RP-S6e], 100393608 [RP-S6e], 103791583 [RP-S6e], 108589548 [RP-S6e], 118155347 [RP-S6e], 118155393 [RP-S6e]) by phosphorylation.
The complex of STK11 + STRADA/STRADB + CAB39L/CAB39/118148429 [CAB39] activates PRKAA2/PRKAA1 by phosphorylation.
SLC38A9 activates LAMTOR1 group (LAMTOR1, LAMTOR2, LAMTOR3, LAMTOR4, LAMTOR5, 100386055 [LAMTOR1]).
LAMTOR1 group activates the complex of RRAGA group + RRAGD/RRAGC.
The complex of RRAGA group + RRAGD/RRAGC activates MTOR.
ATP6V1A group (ATP6V1A, ATP6V1B1, ATP6V1B2, ATP6V1C2, ATP6V1C1, ATP6V1D, ATP6V1E1, ATP6V1E2, ATP6V1F, ATP6V1G3, ATP6V1G2, ATP6V1H, 103795015 [ATPeV1G]) activates LAMTOR1 group.
FNIP1/FNIP2 binds FLCN.
The complex of FLCN + FNIP1/FNIP2 activates the complex of RRAGA group + RRAGD/RRAGC.
SKP2 inhibits RRAGA group by ubiquitination.
RNF152 inhibits RRAGA group by ubiquitination.
WNT1 group (WNT1, WNT2B, WNT2, WNT3A, WNT3, WNT4, WNT5A, WNT5B, WNT6, WNT7B, WNT7A, WNT8B, WNT8A, WNT9A, WNT9B, WNT10A, WNT10B, WNT11, WNT16) activates the complex of FZD7 group (FZD7, FZD1, FZD2, FZD3, FZD4, FZD5, FZD8, FZD6, FZD9, FZD10) + LRP5/LRP6.
The complex of FZD7 group + LRP5/LRP6 activates DVL3 group (DVL3, DVL2, DVL1, 118154524 [DVL]).
DVL3 group inhibits GSK3B.
GSK3B activates the complex of TSC1/TSC2 + TBC1D7 by phosphorylation.
TNF activates TNFRSF1A.
TNFRSF1A activates IKBKB.
IKBKB inhibits the complex of TSC1/TSC2 + TBC1D7 by phosphorylation.
FZD7 group binds LRP5/LRP6.
DDIT4 activates the complex of TSC1/TSC2 + TBC1D7.
DEPTOR inhibits MTOR.
PTEN inhibits Phosphatidylinositol-3,4,5-trisphosphate by phosphorylation.
Phosphatidylinositol-3,4,5-trisphosphate activates PDPK1.
PDPK1 activates AKT1/AKT3/AKT2 by phosphorylation.
AKT1/AKT3/AKT2 inhibits AKT1S1 and the complex of TSC1/TSC2 + TBC1D7 by phosphorylation.
AKT1S1 inhibits RPTOR and MTOR.
MTOR binds RICTOR.
MTOR activates RHOA/100404129 [RHOA], PRKCA/PRKCB/PRKCG and SGK1 by phosphorylation.
RICTOR binds MAPKAP1 and PRR5/PRR5L.
IGF1/INS activates IGF1R/INSR.
IGF1R/INSR activates GRB2 and IRS1.
GRB2 activates SOS1/SOS2.
SOS1/SOS2 activates HRAS group (HRAS, KRAS, NRAS, 108591807 [NRAS]).
HRAS group activates BRAF/RAF1.
BRAF/RAF1 activates MAP2K1/MAP2K2 by phosphorylation.
MAP2K1/MAP2K2 activates MAPK1/MAPK3 by phosphorylation.
MAPK1/MAPK3 activates RPS6KA2 group (RPS6KA2, RPS6KA1, RPS6KA6, RPS6KA3) by phosphorylation.
MAPK1/MAPK3 inhibits the complex of TSC1/TSC2 + TBC1D7 by phosphorylation.
RPS6KA2 group inhibits the complex of TSC1/TSC2 + TBC1D7 by phosphorylation.
IRS1 activates PIK3CA group (PIK3CA, PIK3CB, PIK3CD, PIK3R2, PIK3R1, PIK3R3) by phosphorylation.
PIK3CA group activates Phosphatidylinositol-3,4,5-trisphosphate.
PIK3CA group activates MTOR by phosphorylation.
GRB10 inhibits IGF1R/INSR.
RPS6KB2/RPS6KB1 inhibits IRS1 by phosphorylation.

## Genes
SLC7A5 (100414003): large neutral amino acids transporter small subunit 1 [K13780]
SLC3A2 (100395002): 4F2 cell-surface antigen heavy chain isoform X1 [K06519]
SLC38A9 (100397834): neutral amino acid transporter 9 isoform X1 [K14995]
ATP6V1A (100411357): V-type proton ATPase catalytic subunit A [K02145; EC 7.1.2.2]
ATP6V1B1 (100400819): V-type proton ATPase subunit B, kidney isoform isoform X1 [K02147]
ATP6V1B2 (100405540): V-type proton ATPase subunit B, brain isoform [K02147]
ATP6V1C2 (100402895): V-type proton ATPase subunit C 2 isoform X10 [K02148]
ATP6V1C1 (100395645): V-type proton ATPase subunit C 1 isoform X1 [K02148]
ATP6V1D (100399709): V-type proton ATPase subunit D isoform X4 [K02149]
ATP6V1E1 (100402779): V-type proton ATPase subunit E 1 [K02150]
ATP6V1E2 (100396342): V-type proton ATPase subunit E 2 [K02150]
ATP6V1F (100397160): V-type proton ATPase subunit F [K02151]
ATP6V1G3 (100415557): V-type proton ATPase subunit G 3 isoform X1 [K02152]
ATP6V1G2 (100396510): V-type proton ATPase subunit G 2 isoform X2 [K02152]
103795015: V-type H+-transporting ATPase subunit G [K02152]
ATP6V1H (100408708): V-type proton ATPase subunit H isoform X1 [K02144]
100386055: ragulator complex protein LAMTOR1 [K20397]
LAMTOR1 (118142867): ragulator complex protein LAMTOR1 [K20397]
LAMTOR2 (100398197): ragulator complex protein LAMTOR2 [K20398]
LAMTOR3 (100388524): ragulator complex protein LAMTOR3 [K04370]
LAMTOR4 (100386831): ragulator complex protein LAMTOR4 isoform X1 [K20399]
LAMTOR5 (100386780): ragulator complex protein LAMTOR5 [K16344]
FLCN (100395467): folliculin isoform X1 [K09594]
FNIP1 (100387800): folliculin-interacting protein 1 isoform X1 [K20400]
FNIP2 (100398081): folliculin-interacting protein 2 isoform X1 [K20401]
RRAGA (100404468): ras-related GTP-binding protein A [K16185]
100385876: ras-related GTP-binding protein A-like [K16185]
100389765: ras-related GTP-binding protein A-like [K16185]
RRAGB (100387963): ras-related GTP-binding protein B isoform X1 [K16185]
RRAGD (100399288): ras-related GTP-binding protein D isoform X1 [K16186]
RRAGC (100395593): ras-related GTP-binding protein C [K16186]
SESN2 (100397149): sestrin-2 isoform X1 [K20394]
CASTOR1 (103796530): cytosolic arginine sensor for mTORC1 subunit 1 isoform X1 [K23080]
CASTOR2 (100394442): cytosolic arginine sensor for mTORC1 subunit 2 [K23081]
MIOS (100405382): GATOR complex protein MIOS isoform X1 [K20407]
SEH1L (100895681): nucleoporin SEH1 isoform X1 [K14299]
WDR24 (100402756): GATOR complex protein WDR24 isoform X1 [K20408]
WDR59 (100389026): GATOR complex protein WDR59 isoform X1 [K20409]
SEC13 (100410639): protein SEC13 homolog isoform X1 [K14004]
DEPDC5 (100401690): GATOR complex protein DEPDC5 isoform X1 [K20404]
NPRL2 (100408834): GATOR complex protein NPRL2 isoform X2 [K20405]
NPRL3 (100388494): GATOR complex protein NPRL3 isoform X2 [K20406]
SKP2 (100393248): S-phase kinase-associated protein 2 isoform X2 [K03875]
RNF152 (100386106): E3 ubiquitin-protein ligase RNF152 [K15705; EC 2.3.2.27]
RPTOR (100413313): regulatory-associated protein of mTOR isoform X1 [K07204]
AKT1S1 (100385926): proline-rich AKT1 substrate 1 [K16184]
MTOR (100406608): serine/threonine-protein kinase mTOR [K07203; EC 2.7.11.1]
DEPTOR (100396252): DEP domain-containing mTOR-interacting protein [K20402]
MLST8 (100388495): target of rapamycin complex subunit LST8 [K08266]
TELO2 (100386338): telomere length regulation protein TEL2 homolog isoform X2 [K11137]
TTI1 (100388906): TELO2-interacting protein 1 homolog isoform X1 [K20403]
CLIP1 (100403827): CAP-Gly domain-containing linker protein 1 isoform X1 [K10421]
GRB10 (100402854): growth factor receptor-bound protein 10 isoform X1 [K20064]
LPIN1 (100400101): phosphatidate phosphatase LPIN1 isoform X3 [K15728; EC 3.1.3.4]
LPIN2 (100414205): phosphatidate phosphatase LPIN2 isoform X1 [K15728; EC 3.1.3.4]
LPIN3 (100398224): phosphatidate phosphatase LPIN3 isoform X1 [K15728; EC 3.1.3.4]
ULK1 (100403342): serine/threonine-protein kinase ULK1 isoform X1 [K21357; EC 2.7.11.1]
ULK2 (100386171): serine/threonine-protein kinase ULK2 isoform X6 [K08269; EC 2.7.11.1]
EIF4EBP1 (100386453): eukaryotic translation initiation factor 4E-binding protein 1 [K07205]
EIF4E (100395777): eukaryotic translation initiation factor 4E isoform X5 [K03259]
EIF4E1B (100415426): eukaryotic translation initiation factor 4E type 1B [K03259]
EIF4E2 (100401386): eukaryotic translation initiation factor 4E type 2 isoform X1 [K03259]
RPS6KB2 (100397180): ribosomal protein S6 kinase beta-2 [K04688; EC 2.7.11.1]
RPS6KB1 (100409247): ribosomal protein S6 kinase beta-1 isoform X3 [K04688; EC 2.7.11.1]
EIF4B (100401147): eukaryotic translation initiation factor 4B isoform X1 [K03258]
RPS6 (100412650): 40S ribosomal protein S6 [K02991]
100395673: 40S ribosomal protein S6-like [K02991]
100398705: 40S ribosomal protein S6-like [K02991]
100393608: 40S ribosomal protein S6-like [K02991]
103791583: 40S ribosomal protein S6-like [K02991]
108589548: 40S ribosomal protein S6-like [K02991]
118155347: 40S ribosomal protein S6 [K02991]
118155393: 40S ribosomal protein S6 [K02991]
STRADA (100391088): STE20-related kinase adapter protein alpha isoform X1 [K08271]
STRADB (100396910): STE20-related kinase adapter protein beta [K17532]
STK11 (100390825): serine/threonine-protein kinase STK11 [K07298; EC 2.7.11.1]
CAB39L (100404935): calcium-binding protein 39-like isoform X1 [K08272]
CAB39 (100391713): calcium-binding protein 39 [K08272]
118148429: calcium-binding protein 39-like [K08272]
PRKAA2 (100396565): 5'-AMP-activated protein kinase catalytic subunit alpha-2 isoform X1 [K07198; EC 2.7.11.31]
PRKAA1 (100385413): 5'-AMP-activated protein kinase catalytic subunit alpha-1 isoform X1 [K07198; EC 2.7.11.31]
TSC1 (100407741): hamartin isoform X2 [K07206]
TSC2 (100390664): LOW QUALITY PROTEIN: tuberin [K07207]
TBC1D7 (100413529): TBC1 domain family member 7 isoform X1 [K20396]
RHEB (100410955): GTP-binding protein Rheb isoform X2 [K07208]
DDIT4 (100397684): DNA damage-inducible transcript 4 protein [K08270]
WNT1 (100389319): proto-oncogene Wnt-1 [K03209]
WNT2B (100395234): protein Wnt-2b [K00182]
WNT2 (100411308): protein Wnt-2 [K00182]
WNT3A (100385309): protein Wnt-3a [K00312]
WNT3 (100398579): proto-oncogene Wnt-3 [K00312]
WNT4 (100387135): protein Wnt-4 [K00408]
WNT5A (100401066): protein Wnt-5a isoform X2 [K00444]
WNT5B (100405273): protein Wnt-5b [K00444]
WNT6 (100394855): protein Wnt-6 [K00445]
WNT7B (100414221): protein Wnt-7b isoform X2 [K00572]
WNT7A (100387909): protein Wnt-7a [K00572]
WNT8B (100414921): protein Wnt-8b [K00714]
WNT8A (100402422): protein Wnt-8a [K00714]
WNT9A (100397032): protein Wnt-9a isoform X2 [K01064]
WNT9B (100393646): protein Wnt-9b [K01064]
WNT10A (100395222): protein Wnt-10a [K01357]
WNT10B (100388949): protein Wnt-10b [K01357]
WNT11 (100398625): protein Wnt-11 isoform X1 [K01384]
WNT16 (100387388): protein Wnt-16 isoform X1 [K01558]
FZD7 (100401631): frizzled-7 [K02432]
FZD1 (100404550): frizzled-1 [K02432]
FZD2 (100409481): frizzled-2 [K02235]
FZD3 (100396334): frizzled-3 isoform X1 [K02329]
FZD4 (100403228): frizzled-4 isoform X1 [K02354]
FZD5 (100410939): frizzled-5 [K02375]
FZD8 (100398598): frizzled-8 [K02375]
FZD6 (100387077): frizzled-6 [K02376]
FZD9 (100403975): frizzled-9 [K02842]
FZD10 (100398976): frizzled-10 [K02842]
LRP5 (100406268): low-density lipoprotein receptor-related protein 5 isoform X1 [K03068]
LRP6 (100389922): low-density lipoprotein receptor-related protein 6 isoform X1 [K03068]
DVL3 (100390081): segment polarity protein dishevelled homolog DVL-3 isoform X1 [K02353]
DVL2 (100398229): segment polarity protein dishevelled homolog DVL-2 isoform X1 [K02353]
DVL1 (100388569): segment polarity protein dishevelled homolog DVL-1 isoform X3 [K02353]
118154524: segment polarity protein dishevelled [K02353]
GSK3B (100387683): glycogen synthase kinase-3 beta isoform X1 [K03083; EC 2.7.11.26]
TNF (100397484): tumor necrosis factor [K03156]
TNFRSF1A (100397418): tumor necrosis factor receptor superfamily member 1A isoform X1 [K03158]
IKBKB (100393096): inhibitor of nuclear factor kappa-B kinase subunit beta isoform X2 [K07209; EC 2.7.11.10]
INS (100393089): insulin [K04526]
IGF1 (100394985): insulin-like growth factor I isoform X2 [K05459]
INSR (100403400): insulin receptor isoform X4 [K04527; EC 2.7.10.1]
IGF1R (100408399): insulin-like growth factor 1 receptor isoform X3 [K05087; EC 2.7.10.1]
GRB2 (100395682): growth factor receptor-bound protein 2 [K04364]
SOS1 (100414931): son of sevenless homolog 1 isoform X1 [K03099]
SOS2 (100410124): son of sevenless homolog 2 isoform X1 [K03099]
HRAS (100406017): GTPase HRas [K02833]
KRAS (118144179): GTPase KRas isoform X2 [K07827]
NRAS (100414782): GTPase NRas isoform X2 [K07828]
108591807: GTPase NRas-like [K07828]
BRAF (100403091): serine/threonine-protein kinase B-raf isoform X2 [K04365; EC 2.7.11.1]
RAF1 (100415300): RAF proto-oncogene serine/threonine-protein kinase isoform X1 [K04366; EC 2.7.11.1]
MAP2K1 (100387394): dual specificity mitogen-activated protein kinase kinase 1 isoform X1 [K04368; EC 2.7.12.2]
MAP2K2 (100393991): dual specificity mitogen-activated protein kinase kinase 2 [K04369; EC 2.7.12.2]
MAPK1 (100400700): mitogen-activated protein kinase 1 [K04371; EC 2.7.11.24]
MAPK3 (100404815): mitogen-activated protein kinase 3 [K04371; EC 2.7.11.24]
RPS6KA2 (100393148): ribosomal protein S6 kinase alpha-2 isoform X1 [K04373; EC 2.7.11.1]
RPS6KA1 (100407933): ribosomal protein S6 kinase alpha-1 isoform X1 [K04373; EC 2.7.11.1]
RPS6KA6 (100407189): LOW QUALITY PROTEIN: ribosomal protein S6 kinase alpha-6 [K04373; EC 2.7.11.1]
RPS6KA3 (100403409): ribosomal protein S6 kinase alpha-3 isoform X1 [K04373; EC 2.7.11.1]
IRS1 (100387742): insulin receptor substrate 1 [K16172]
PIK3R2 (100406689): phosphatidylinositol 3-kinase regulatory subunit beta [K02649]
PIK3R1 (100392639): phosphatidylinositol 3-kinase regulatory subunit alpha isoform X2 [K02649]
PIK3R3 (100414659): phosphatidylinositol 3-kinase regulatory subunit gamma isoform X2 [K02649]
PIK3CA (100403494): phosphatidylinositol 4,5-bisphosphate 3-kinase catalytic subunit alpha isoform [K00922; EC 2.7.1.153]
PIK3CB (100391655): phosphatidylinositol 4,5-bisphosphate 3-kinase catalytic subunit beta isoform isoform X2 [K00922; EC 2.7.1.153]
PIK3CD (100398849): phosphatidylinositol 4,5-bisphosphate 3-kinase catalytic subunit delta isoform isoform X1 [K00922; EC 2.7.1.153]
PTEN (100393460): phosphatidylinositol 3,4,5-trisphosphate 3-phosphatase and dual-specificity protein phosphatase PTEN [K01110; EC 3.1.3.16, 3.1.3.48, 3.1.3.67]
PDPK1 (100389944): 3-phosphoinositide-dependent protein kinase 1 isoform X4 [K06276; EC 2.7.11.1]
AKT1 (100404447): RAC-alpha serine/threonine-protein kinase isoform X1 [K04456; EC 2.7.11.1]
AKT3 (100399039): RAC-gamma serine/threonine-protein kinase isoform X6 [K04456; EC 2.7.11.1]
AKT2 (100388080): RAC-beta serine/threonine-protein kinase isoform X1 [K04456; EC 2.7.11.1]
MAPKAP1 (100390680): target of rapamycin complex 2 subunit MAPKAP1 isoform X2 [K20410]
RICTOR (100412090): rapamycin-insensitive companion of mTOR isoform X1 [K08267]
PRR5 (100412072): proline-rich protein 5 isoform X1 [K20411]
PRR5L (100394639): proline-rich protein 5-like isoform X1 [K20411]
RHOA (100393236): transforming protein RhoA [K04513]
100404129: transforming protein RhoA-like [K04513]
PRKCA (100391814): protein kinase C alpha type [K02677; EC 2.7.11.13]
PRKCB (100410136): protein kinase C beta type isoform X1 [K19662; EC 2.7.11.13]
PRKCG (100404028): protein kinase C gamma type isoform X1 [K19663; EC 2.7.11.13]
SGK1 (100389266): serine/threonine-protein kinase Sgk1 isoform X3 [K13302; EC 2.7.11.1]

## Compounds on the reference map, across all species
AMP; L-Arginine; L-Leucine; Phosphatidylinositol-3,4,5-trisphosphate

## Related pathways
Glycerolipid metabolism; MAPK signaling pathway; Autophagy - animal; PI3K-Akt signaling pathway; AMPK signaling pathway; Regulation of actin cytoskeleton; Insulin signaling pathway
